1,4-dihydroxy-2-naphthoate biosynthesis in Algoriphagus aquimarinus

Class: Quinol/quinone metabolism. Proteins placed by automatic annotation (unreviewed entries).

Sub-pathway: 1,4-dihydroxy-2-naphthoate from chorismate
Step 2 of 7: 2-succinyl-5-enolpyruvyl-6-hydroxy-3-cyclohexene-1-carboxylic-acid synthase (EC 2.2.1.9). Genes: menD (SAMN04489723_105207, A0A1I0Z210)
  isochorismate + 2-oxoglutarate + H(+) = 5-enolpyruvoyl-6-hydroxy-2-succinyl-cyclohex-3-ene-1-carboxylate + CO2 [RHEA:25593]
Step 6 of 7: 1,4-dihydroxy-2-naphthoyl-CoA synthase (EC 4.1.3.36). Genes: menB (SAMN04489723_11188, A0A1I1B6Z7)
  2-succinylbenzoyl-CoA + H(+) = 1,4-dihydroxy-2-naphthoyl-CoA + H2O [RHEA:26562]
